One subsystem of Methylophilus_sp__Leaf414_SEED_model (roschlec/phdproject), a genome-scale metabolic model of Methylophilus sp. Leaf414: 18 reactions and 18 genes.
The model file names no subsystems; reactions are grouped by the subsystem or pathway that their identifiers have in BiGG, VMH, KEGG or MetaCyc, so a group may be only a fragment of its pathway.

reaction | equation | compartment | EC | gene rule | PMID
ATP:shikimate 3-phosphotransferase | ATP + Shikimate <-> ADP + H+ + 3-phosphoshikimate | cytosol_0 | 2.7.1.71 | fig|6666666.367529.peg.1180 | -
Phosphoenolpyruvate 3 phosphoshikimate 5 O 1 carboxyvinyl transferase | 3-phosphoshikimate + Phosphoenolpyruvate -> 5-O--1-Carboxyvinyl-3-phosphoshikimate + Phosphate | cytosol_0 | 2.5.1.19 | unknown gene | -
5 O 1 Carboxyvinyl 3 phosphoshikimate phosphate lyase chorismate forming | 5-O--1-Carboxyvinyl-3-phosphoshikimate -> Phosphate + Chorismate | cytosol_0 | 4.2.3.5 | fig|6666666.367529.peg.2869 | -
Chorismate pyruvate-lyase (amino-accepting) | L-Glutamine + Chorismate -> Pyruvate + L-Glutamate + H+ + Anthranilate | cytosol_0 | 4.1.3.27 | (fig|6666666.367529.peg.974 and fig|6666666.367529.peg.975) or fig|6666666.367529.peg.2280 | -
N 5 Phospho D ribosylanthranilate pyrophosphate phosphoribosyl transferase | Anthranilate + PRPP -> PPi + H+ + N-5-phosphoribosyl-anthranilate | cytosol_0 | 2.4.2.18 | fig|6666666.367529.peg.976 | -
N-(5-Phospho-beta-D-ribosyl)anthranilate ketol-isomerase | N-5-phosphoribosyl-anthranilate <-> 1-(2-carboxyphenylamino)-1-deoxyribulose 5-phosphate | cytosol_0 | 5.3.1.24 | fig|6666666.367529.peg.2471 | -
1 2 Carboxyphenylamino 1 deoxy D ribulose 5 phosphate carboxy lyasecyclizing | H+ + 1-(2-carboxyphenylamino)-1-deoxyribulose 5-phosphate -> H2O + CO2 + Indoleglycerol phosphate | cytosol_0 | 4.1.1.48 | fig|6666666.367529.peg.978 | -
1S 2R 1 C indol 3 ylglycerol 3 phosphate D glyceraldehyde 3 phosphate lyase | Indoleglycerol phosphate <-> Glyceraldehyde3-phosphate + indol | cytosol_0 | 4.1.2.8, 4.2.1.20 | (fig|6666666.367529.peg.2472 and fig|6666666.367529.peg.2473) or fig|6666666.367529.peg.979 | -
L serine hydro lyase adding indole L tryptophan forming | L-Serine + indol -> H2O + L-Tryptophan | cytosol_0 | 4.2.1.122, 4.2.1.20 | (fig|6666666.367529.peg.2473 and fig|6666666.367529.peg.2472) or fig|6666666.367529.peg.979 | -
chorismate pyruvate lyase amino accepting anthranilate forming | NH3 + Chorismate -> H2O + Pyruvate + H+ + Anthranilate | cytosol_0 | 4.1.3.27 | (fig|6666666.367529.peg.974 and fig|6666666.367529.peg.975) or fig|6666666.367529.peg.2280 | -
Shikimate NADP plus 3 oxidoreductase | NADP + Shikimate <-> NADPH + H+ + 3-Dehydroshikimate | cytosol_0 | 1.1.1.25, 1.1.1.282 | fig|6666666.367529.peg.932 | -
L arogenate 2 oxoglutarate aminotransferase | Oxaloacetate + Pretyrosine <-> L-Aspartate + Prephenate | cytosol_0 | 2.6.1.57, 2.6.1.78 | fig|6666666.367529.peg.2483 | -
Prephenate:NAD+ oxidoreductase(decarboxylating) | NAD + Prephenate -> NADH + CO2 + p-hydroxyphenylpyruvate | cytosol_0 | 1.3.1.12 | fig|6666666.367529.peg.2570 | -
Prephenate:NADP+ oxidoreductase(decarboxylating) | NADP + Prephenate -> NADPH + CO2 + p-hydroxyphenylpyruvate | cytosol_0 | 1.3.1.13 | fig|6666666.367529.peg.2570 | -
prephenate hydro lyase decarboxylating phenylpyruvate forming | H+ + Prephenate -> H2O + CO2 + Phenylpyruvate | cytosol_0 | 4.2.1.51, 4.2.1.91 | fig|6666666.367529.peg.2482 | -
Phosphoenolpyruvate D erythrose 4 phosphate C 1 carboxyvinyltransferase phosphate hydrolysing 2 carboxy 2 oxoethyl forming | H2O + Phosphoenolpyruvate + D-Erythrose4-phosphate -> Phosphate + DAHP | cytosol_0 | 2.5.1.54, 4.1.2.15 | unknown gene and fig|6666666.367529.peg.2484 and unknown gene | -
2 Dehydro 3 deoxy D arabino heptonate 7 phosphate phosphate lyase cyclyzing | DAHP -> Phosphate + 5-Dehydroquinate | cytosol_0 | 4.2.3.4 | fig|6666666.367529.peg.1181 | -
3-Dehydroquinate hydro-lyase | 5-Dehydroquinate -> H2O + 3-Dehydroshikimate | cytosol_0 | 4.2.1.10 | fig|6666666.367529.peg.950 | -

Genes: fig|6666666.367529.peg.2472, fig|6666666.367529.peg.2473, fig|6666666.367529.peg.979, fig|6666666.367529.peg.1180, fig|6666666.367529.peg.2570, fig|6666666.367529.peg.1181, fig|6666666.367529.peg.974, fig|6666666.367529.peg.975, fig|6666666.367529.peg.2280, fig|6666666.367529.peg.932, fig|6666666.367529.peg.2482, fig|6666666.367529.peg.2869, fig|6666666.367529.peg.2483, fig|6666666.367529.peg.2471, fig|6666666.367529.peg.976, fig|6666666.367529.peg.950, fig|6666666.367529.peg.2484, fig|6666666.367529.peg.978

Subsystem: Phenylalanine, tyrosine and tryptophan biosynthesis